Organism: Ferrimonas lipolytica. Proteins placed by automatic annotation (unreviewed entries).

Member: phosphogluconate dehydratase (EC 4.2.1.12). Genes: edd (HER31_07030, A0A6H1UE77)
  6-phospho-D-gluconate = 2-dehydro-3-deoxy-6-phospho-D-gluconate + H2O [RHEA:17277]

Pathway: Entner-Doudoroff pathway (carbohydrate metabolism) in Ferrimonas lipolytica.
